Organism: Mus musculus (translated from human by orthology)

Regulation collected from pathway and interaction resources:
- Ar (Androgen receptor) regulates transcription of [this gene product] [HTRIdb; PMID 20610535]

Target: Tspan18
Identifier: Q80WR1
Protein name: Tetraspanin-18